Organism: Lupinus albus
Source: MapMan bin assignment (PLAZA 5.0)

Genes assigned to this bin (1):
- Lalb_Chr03g0024101

MapMan bin: Protein biosynthesis > organelle machinery > plastidial ribosome > large ribosomal subunit proteome > component psRPL1
Identifier: 17.7.2.1.1
Parent bin: Protein biosynthesis > organelle machinery > plastidial ribosome > large ribosomal subunit proteome
